AGORA2 Bifidobacterium bifidum ERR1022335: Starch and sucrose metabolism
Organism: Bifidobacterium bifidum ERR1022335
9 reactions and 4 genes.

reaction | equation | compartment | EC | gene rule | PMID
AMALT1: Amylomaltase (maltotriose) | Maltose + maltotriose => D-glucose + Maltotetraose | cytosol | 2.4.1.25 | ERR1022335.contigs.RAST.CDS.886 | -
AMALT2: Amylomaltase (maltotetraose) | Maltose + Maltotetraose => D-glucose + maltopentaose | cytosol | 2.4.1.25 | ERR1022335.contigs.RAST.CDS.886 | -
AMALT3: Amylomaltase (maltopentaose) | Maltose + maltopentaose => D-glucose + Maltohexaose | cytosol | 2.4.1.25 | ERR1022335.contigs.RAST.CDS.886 | -
AMALT4: Amylomaltase (maltohexaose) | Maltose + Maltohexaose => D-glucose + maltoheptaose | cytosol | 2.4.1.25 | ERR1022335.contigs.RAST.CDS.886 | -
FFSD: beta-fructofuranosidase | H2O + Sucrose 6-phosphate => D-Fructose + D-Glucose 6-phosphate | cytosol | 3.2.1.26 | ERR1022335.contigs.RAST.CDS.1557 | -
GLCP: glycogen phosphorylase | Glycogen + phosphate => D-Glucose 1-phosphate | cytosol | - | ERR1022335.contigs.RAST.CDS.229 | -
MALT: Alpha-Glucosidase | H2O + Maltose => 2 D-glucose | cytosol | 3.2.1.20 | ERR1022335.contigs.RAST.CDS.489 | -
MALT6PH: maltose-6-phosphate hydrolase | H2O + Maltose 6-phosphate => D-Glucose 6-phosphate + D-glucose | cytosol | 3.2.1.122 | - | -
TRE6PH: trehalose-6-phosphate hydrolase | H2O + alpha,alpha-Trehalose 6-phosphate => D-Glucose 6-phosphate + D-glucose | cytosol | 3.2.1.93 | - | -

Genes: ERR1022335.contigs.RAST.CDS.886, ERR1022335.contigs.RAST.CDS.1557, ERR1022335.contigs.RAST.CDS.229, ERR1022335.contigs.RAST.CDS.489